Organism: Azoarcus KH32C, genome GCF_000349945.1 (Betaproteobacteria); 8 of 9 orthologous groups of one pathway present.

- SecA, Preprotein translocase subunit SecA (COG0653): AZKH_RS18420 (WP_015437303.1, 907 aa)
- SecB, Preprotein translocase subunit SecB (COG1952): AZKH_RS04940 (WP_015434643.1, 156 aa)
- SecE, Preprotein translocase subunit SecE (COG0690): AZKH_RS19890 (WP_015437597.1, 115 aa)
- SecG, Protein translocase subunit SecG (COG1314): AZKH_RS15180 (WP_015436672.1, 120 aa)
- SecY, Preprotein translocase subunit SecY (COG0201): AZKH_RS19725 (WP_255345719.1, 420 aa)
- Srp, Signal recognition particle GTPase Srp/Ffh (COG0541): AZKH_RS17680 (WP_015437156.1, 452 aa)
- FtsY, Signal recognition particle GTPase FtsY (COG0552): AZKH_RS03465 (WP_015434353.1, 357 aa)
- YidC, Membrane protein insertase Oxa1/YidC/SpoIIIJ (COG0706): AZKH_RS22840 (WP_015438181.1, 549 aa)
Not found in this genome: Oxa1 (COG1422)

Pathway or system: Sec pathway.
